Dimethylallyl diphosphate biosynthesis in Ostreococcus tauri

Class: Isoprenoid biosynthesis. Proteins placed by automatic annotation (unreviewed entries).

Other members. Genes: OT_ostta14g02890 (A0A096PAZ8)
